# Cytoskeleton in muscle cells - Trypanosoma cruzi
KEGG pathway tcr04820
Organism: Trypanosoma cruzi (Eukaryotes > Protists > Euglenozoa > Kinetoplasts)
The steps and any description are KEGG's general ones. This genome's genes are matched to them by orthology.
Class: Cellular Processes > Cell motility

[Genes]
506363.60: F-actin capping protein beta subunit [K10365]
504105.140: enolase [K01689; EC 4.2.1.11]
511029.10: enolase [K01689; EC 4.2.1.11]
511529.90: enolase [K01689; EC 4.2.1.11]
506885.390: AMP deaminase [K01490; EC 3.5.4.6]
508273.10: AMP deaminase [K01490; EC 3.5.4.6]
410589.10: AMP deaminase [K01490; EC 3.5.4.6]
